Organism: Panicum hallii
Source: MapMan bin assignment (PLAZA 5.0)

Genes assigned to this bin (5):
Pahal.1G231100, Pahal.3G476200, Pahal.7G081400, Pahal.7G322000, Pahal.9G077200

MapMan bin: RNA biosynthesis > RNA polymerase II-dependent transcription > transcription co-activation > SAGA complex > SPT recruitment module > component ADA1
Identifier: 15.3.4.3.3.2
Parent bin: RNA biosynthesis > RNA polymerase II-dependent transcription > transcription co-activation > SAGA complex > SPT recruitment module
